AMP biosynthesis via de novo pathway in Tepidibacillus fermentans

Class: Purine metabolism. Proteins placed by automatic annotation (unreviewed entries).

Sub-pathway: AMP from IMP
Step 1 of 2: adenylosuccinate synthase (EC 6.3.4.4). Genes: purA (EDD72_11517, A0A4R3KCL7)
  IMP + L-aspartate + GTP = N(6)-(1,2-dicarboxyethyl)-AMP + GDP + phosphate + 2 H(+) [RHEA:15753]
Step 2 of 2: adenylosuccinate lyase (EC 4.3.2.2). Genes: EDD72_11638 (A0A4R3KC12)
  (2S)-2-[5-amino-1-(5-phospho-beta-D-ribosyl)imidazole-4-carboxamido]succinate = 5-amino-1-(5-phospho-beta-D-ribosyl)imidazole-4-carboxamide + fumarate [RHEA:23920]
  N(6)-(1,2-dicarboxyethyl)-AMP = fumarate + AMP [RHEA:16853]
